Phospholipid metabolism in Corynebacterium tuberculostearicum

Class: Lipid metabolism. Proteins placed by automatic annotation (unreviewed entries).

Other members. Genes: pgsA (JDP02_03885, A0A8I1LAW7)
